Sphingolipid metabolism - Cavenderia fasciculata (cellular slime mold)
KEGG pathway dfa00600
Organism: Cavenderia fasciculata (cellular slime mold) (Eukaryotes > Protists > Amoebozoa > Dictyostelia)
Genes are placed on KEGG's reference pathway by orthology. The organism may not use every step.
Class: Metabolism > Lipid metabolism

[Sphingosine degradation (module M00100, complete in this genome)]
1) Sphingosine => Sphingosine 1-phosphate. Sphingosine + ATP <=> Sphingosine 1-phosphate + ADP (R01926, EC 2.7.1.91). Catalysed by sphingosine kinase: sgkA (DFA_12044).
2) Sphingosine 1-phosphate => Ethanolamine phosphate. Sphingosine 1-phosphate <=> Ethanolamine phosphate + Hexadecenal (R06516, EC 4.1.2.27). Catalysed by sphinganine-1-phosphate aldolase: sglB (DFA_08508).

[Sphingosine biosynthesis (module M00099, partly present)]
1) Palmitoyl-CoA => 3-Dehydrosphinganine. Palmitoyl-CoA + L-Serine <=> 3-Dehydrosphinganine + CoA + CO2 (R01281, EC 2.3.1.50). Catalysed by serine palmitoyltransferase: sptB (DFA_01989), sptA (DFA_00623).
2) 3-Dehydrosphinganine => Sphinganine. Sphinganine + NADP+ <=> 3-Dehydrosphinganine + NADPH + H+ (R02978, EC 1.1.1.102). Catalysed by 3-dehydrosphinganine reductase: ksrA-2 (DFA_08581).
3) Sphinganine => Dihydroceramide. Reaction R06517. No gene is listed for this step.
4) Dihydroceramide => N-Acylsphingosine. Dihydroceramide + 2 Ferrocytochrome b5 + Oxygen + 2 H+ <=> N-Acylsphingosine + 2 Ferricytochrome b5 + 2 H2O (R06519, EC 1.14.19.17). Catalysed by sphingolipid 4-desaturase/C4-monooxygenase: desA (DFA_06927).
5) N-Acylsphingosine => Sphingosine. N-Acylsphingosine + H2O <=> Fatty acid + Sphingosine (R01494, EC 3.5.1.23). Catalysed by acid ceramidase: DFA_06303; neutral ceramidase: dcd2A (DFA_02907), DFA_00049.

[Further reactions]
* Dihydroceramide => Sphinganine. Dihydroceramide + H2O <=> Fatty acid + Sphinganine (R06518, EC 3.5.1.23). Catalysed by dihydroceramidase: dcd3B (DFA_06101), dcd3A (DFA_00091); acid ceramidase: DFA_06303; neutral ceramidase: dcd2A, DFA_00049.
* Sphinganine => Sphinganine 1-phosphate. ATP + Sphinganine <=> ADP + Sphinganine 1-phosphate (R02976, EC 2.7.1.91). Catalysed by sphingosine kinase: sgkA.
* Sphinganine 1-phosphate => Ethanolamine phosphate. Sphinganine 1-phosphate <=> Ethanolamine phosphate + Hexadecanal (R02464, EC 4.1.2.27). Catalysed by sphinganine-1-phosphate aldolase: sglB.
* Phytoceramide => Phytosphingosine. Phytoceramide + H2O <=> Fatty acid + Phytosphingosine (R06528, EC 3.5.1.23). Catalysed by acid ceramidase: DFA_06303; neutral ceramidase: dcd2A, DFA_00049.
* Sphingomyelin => N-Acylsphingosine. Sphingomyelin + H2O <=> N-Acylsphingosine + Choline phosphate (R02541, EC 3.1.4.12). Catalysed by sphingomyelin phosphodiesterase: sgmA (DFA_05558), sgmB (DFA_09070).
* Digalactosylceramide => Galactosylceramide. Digalactosylceramide + H2O <=> Galactosylceramide + D-Galactose (R04019, EC 3.2.1.22). Catalysed by alpha-galactosidase: DFA_08903, DFA_08164, melA (DFA_08423).
* Glucosylceramide => N-Acylsphingosine. Glucosylceramide + H2O <=> D-Glucose + N-Acylsphingosine (R01498, EC 3.2.1.45). Catalysed by glucosylceramidase: DFA_01539; non-lysosomal glucosylceramidase: DFA_06619.
* Gangliotriaosylceramide-II3 sulfate => Lactosylceramide sulfate. Gangliotriaosylceramide-II3 sulfate + H2O <=> Lactosylceramide sulfate + N-Acetyl-D-galactosamine (R12963, EC 3.2.1.52). Catalysed by hexosaminidase: nagA (DFA_09404), nagC (DFA_03632), nagE (DFA_05186).
* Globoside => alpha-D-Galactosyl-(1->4)-beta-D-galactosyl-(1->4)-beta-D-glucosyl-(1<->1)-ceramide. alpha-D-Galactosyl-(1->4)-beta-D-galactosyl-(1->4)-beta-D-glucosyl-(1<->1)-ceramide + N-Acetyl-D-galactosamine <=> Globoside + H2O (R04184, EC 3.2.1.52). Catalysed by hexosaminidase: nagA, nagC, nagE.
* alpha-D-Galactosyl-(1->4)-beta-D-galactosyl-(1->4)-beta-D-glucosyl-(1<->1)-ceramide => Lactosylceramide. alpha-D-Galactosyl-(1->4)-beta-D-galactosyl-(1->4)-beta-D-glucosyl-(1<->1)-ceramide + H2O <=> D-Galactose + Lactosylceramide (R03618, EC 3.2.1.22). Catalysed by alpha-galactosidase: DFA_08903, DFA_08164, melA.
* N-Acetyl-D-galactosaminyl-(N-acetylneuraminyl)-D-galactosyl-D-glucosylceramide => GM3. N-Acetyl-D-galactosaminyl-(N-acetylneuraminyl)-D-galactosyl-D-glucosylceramide + H2O <=> GM3 + N-Acetyl-D-galactosamine (R04586, EC 3.2.1.52). Catalysed by hexosaminidase: nagA, nagC, nagE.
* GA2 => Lactosylceramide. GA2 + H2O <=> Lactosylceramide + N-Acetyl-D-galactosamine (R03492, EC 3.2.1.52). Catalysed by hexosaminidase: nagA, nagC, nagE.
* D-Glucosylsphingosine => Sphingosine. D-Glucosylsphingosine + H2O <=> D-Glucose + Sphingosine (R13178, EC 3.2.1.45). Catalysed by glucosylceramidase: DFA_01539; non-lysosomal glucosylceramidase: DFA_06619.

[Other genes on the map]
* DFA_05365: saposin B domain-containing protein [K12382]
* sapA (DFA_06580): saposin A [K12382]

[Modules complete in this genome]
* Sphingosine degradation (M00100)
